Regulon: BGIOSGA013656 targets
Species: Oryza sativa Indica Group
Database: PlantRegMap
Method: promoter scan with the factor's binding motif, no further support

Genes with the motif in their promoter (862):
BGIOSGA039963, BGIOSGA033440, BGIOSGA008328, BGIOSGA013415, BGIOSGA038838, BGIOSGA037425, BGIOSGA023126, BGIOSGA035848, BGIOSGA005612, BGIOSGA034171, BGIOSGA011346, BGIOSGA029474, BGIOSGA024044, BGIOSGA002272, BGIOSGA030851, BGIOSGA006025, BGIOSGA033660, BGIOSGA027029, BGIOSGA005885, BGIOSGA037761, BGIOSGA024151, BGIOSGA012119, BGIOSGA013795, BGIOSGA016377, BGIOSGA040148,
BGIOSGA029129, BGIOSGA017033, BGIOSGA021498, BGIOSGA021800, BGIOSGA035938, BGIOSGA001426, BGIOSGA023118, BGIOSGA007058, BGIOSGA030629, BGIOSGA005382, BGIOSGA006240, BGIOSGA002195, BGIOSGA010476, BGIOSGA015290, BGIOSGA011312, BGIOSGA035153, BGIOSGA038641, BGIOSGA026053, BGIOSGA028334, BGIOSGA000496, BGIOSGA027831, BGIOSGA005781, BGIOSGA009894, BGIOSGA029608, BGIOSGA039866,
BGIOSGA040556, BGIOSGA025902, BGIOSGA029806, BGIOSGA003235, BGIOSGA014964, BGIOSGA031587, BGIOSGA010193, BGIOSGA001138, BGIOSGA037983, BGIOSGA011212, BGIOSGA026764, BGIOSGA003599, BGIOSGA011502, BGIOSGA023761, BGIOSGA010028, BGIOSGA014191, BGIOSGA031877, BGIOSGA009636, BGIOSGA015219, BGIOSGA038325, BGIOSGA001371, BGIOSGA016798, BGIOSGA027276, BGIOSGA001889, BGIOSGA034286,
BGIOSGA027300, BGIOSGA019639, BGIOSGA033043, BGIOSGA002298, BGIOSGA038966, BGIOSGA011344, BGIOSGA028641, BGIOSGA026971, BGIOSGA010398, BGIOSGA020019, BGIOSGA040631, BGIOSGA013897, BGIOSGA006243, BGIOSGA039373, BGIOSGA014859, BGIOSGA039404, BGIOSGA010692, BGIOSGA015737, BGIOSGA014924, BGIOSGA016132, BGIOSGA026526, BGIOSGA003084, BGIOSGA034386, BGIOSGA032475, BGIOSGA034053,
BGIOSGA023013, BGIOSGA022647, BGIOSGA004875, BGIOSGA040248, BGIOSGA005858, BGIOSGA034930, BGIOSGA000182, BGIOSGA006265, BGIOSGA011694, BGIOSGA039451, BGIOSGA006600, BGIOSGA028197, BGIOSGA038855, BGIOSGA012588, BGIOSGA038878, BGIOSGA027103, BGIOSGA029051, BGIOSGA003730, BGIOSGA008136, BGIOSGA020147, BGIOSGA040660, BGIOSGA012222, BGIOSGA031827, BGIOSGA038987, BGIOSGA017862,
BGIOSGA007642, BGIOSGA039082, BGIOSGA005760, BGIOSGA005087, BGIOSGA026663, BGIOSGA020435, BGIOSGA022087, BGIOSGA030679, BGIOSGA011341, BGIOSGA008098, BGIOSGA015513, BGIOSGA020458, BGIOSGA020121, BGIOSGA018803, BGIOSGA010136, BGIOSGA011624, BGIOSGA007761, BGIOSGA037490, BGIOSGA026074, BGIOSGA016582, BGIOSGA001373, BGIOSGA026801, BGIOSGA025991, BGIOSGA003838, BGIOSGA000976,
BGIOSGA027741, BGIOSGA029192, BGIOSGA032025, BGIOSGA035825, BGIOSGA020734, BGIOSGA000099, BGIOSGA014912, BGIOSGA040278, BGIOSGA023347, BGIOSGA007478, BGIOSGA032703, BGIOSGA005069, BGIOSGA038833, BGIOSGA038986, BGIOSGA029945, BGIOSGA037080, BGIOSGA032945, BGIOSGA018072, BGIOSGA021565, BGIOSGA014713, BGIOSGA028606, BGIOSGA019555, BGIOSGA032249, BGIOSGA039306, BGIOSGA003033,
BGIOSGA028429, BGIOSGA033943, BGIOSGA030240, BGIOSGA001552, BGIOSGA038969, BGIOSGA029267, BGIOSGA034795, BGIOSGA013782, BGIOSGA035902, BGIOSGA019705, BGIOSGA025476, BGIOSGA014391, BGIOSGA038290, BGIOSGA018141, BGIOSGA024128, BGIOSGA020313, BGIOSGA004013, BGIOSGA011407, BGIOSGA015686, BGIOSGA005910, BGIOSGA026995, BGIOSGA015822, BGIOSGA027516, BGIOSGA026406, BGIOSGA039012,
BGIOSGA039958, BGIOSGA010400, BGIOSGA000042, BGIOSGA019791, BGIOSGA035693, BGIOSGA025373, BGIOSGA019957, BGIOSGA002323, BGIOSGA030472, BGIOSGA017821, BGIOSGA017010, BGIOSGA031105, BGIOSGA007948, BGIOSGA038571, BGIOSGA038885, BGIOSGA014985, BGIOSGA004020, BGIOSGA010541, BGIOSGA014242, BGIOSGA040472, BGIOSGA037022, BGIOSGA001028, BGIOSGA035515, BGIOSGA004169, BGIOSGA028803,
BGIOSGA009581, BGIOSGA008435, BGIOSGA019540, BGIOSGA033033, BGIOSGA017593, BGIOSGA018707, BGIOSGA038157, BGIOSGA023797, BGIOSGA034828, BGIOSGA012061, BGIOSGA027346, BGIOSGA029870, BGIOSGA013018, BGIOSGA003171, BGIOSGA027403, BGIOSGA016905, BGIOSGA015716, BGIOSGA030760, BGIOSGA004071, BGIOSGA016282, BGIOSGA004725, BGIOSGA036629, BGIOSGA023016, BGIOSGA009302, BGIOSGA025992,
BGIOSGA019792, BGIOSGA019784, BGIOSGA027030, BGIOSGA002212, BGIOSGA022786, BGIOSGA019588, BGIOSGA036423, BGIOSGA000466, BGIOSGA038126, BGIOSGA017173, BGIOSGA037489, BGIOSGA004008, BGIOSGA039065, BGIOSGA019652, BGIOSGA035061, BGIOSGA007360, BGIOSGA037474, BGIOSGA031742, BGIOSGA038544, BGIOSGA002898, BGIOSGA029027, BGIOSGA009238, BGIOSGA020128, BGIOSGA022236, BGIOSGA004704,
BGIOSGA002998, BGIOSGA001325, BGIOSGA009872, BGIOSGA039799, BGIOSGA012566, BGIOSGA034067, BGIOSGA035628, BGIOSGA011537, BGIOSGA039364, BGIOSGA030617, BGIOSGA038767, BGIOSGA038578, BGIOSGA000360, BGIOSGA033127, BGIOSGA015927, BGIOSGA030557, BGIOSGA002095, BGIOSGA021504, BGIOSGA005184, BGIOSGA013990, BGIOSGA008286, BGIOSGA030864, BGIOSGA011567, BGIOSGA038755, BGIOSGA039382,
BGIOSGA001652, BGIOSGA035475, BGIOSGA007479, BGIOSGA031849, BGIOSGA025276, BGIOSGA031261, BGIOSGA039774, BGIOSGA039080, BGIOSGA007180, BGIOSGA023584, BGIOSGA024195, BGIOSGA014779, BGIOSGA037246, BGIOSGA032165, BGIOSGA025609, BGIOSGA008072, BGIOSGA034426, BGIOSGA019929, BGIOSGA011377, BGIOSGA028769, BGIOSGA028305, BGIOSGA004770, BGIOSGA000974, BGIOSGA017210, BGIOSGA037437,
BGIOSGA011658, BGIOSGA011720, BGIOSGA016390, BGIOSGA012205, BGIOSGA001772, BGIOSGA027955, BGIOSGA010311, BGIOSGA029047, BGIOSGA025831, BGIOSGA021828, BGIOSGA007363, BGIOSGA029441, BGIOSGA017284, BGIOSGA018634, BGIOSGA012104, BGIOSGA040421, BGIOSGA011124, BGIOSGA029624, BGIOSGA034443, BGIOSGA014243, BGIOSGA032433, BGIOSGA037738, BGIOSGA037264, BGIOSGA037920, BGIOSGA032020,
BGIOSGA028062, BGIOSGA012564, BGIOSGA028995, BGIOSGA009679, BGIOSGA031049, BGIOSGA024590, BGIOSGA033224, BGIOSGA036155, BGIOSGA021360, BGIOSGA037691, BGIOSGA006287, BGIOSGA005613, BGIOSGA035846, BGIOSGA029519, BGIOSGA002824, BGIOSGA038263, BGIOSGA012662, BGIOSGA021125, BGIOSGA000692, BGIOSGA006336, BGIOSGA010685, BGIOSGA002043, BGIOSGA039876, BGIOSGA010264, BGIOSGA025622,
BGIOSGA018858, BGIOSGA038030, BGIOSGA020727, BGIOSGA025156, BGIOSGA018912, BGIOSGA025930, BGIOSGA036299, BGIOSGA002743, BGIOSGA036638, BGIOSGA038287, BGIOSGA025687, BGIOSGA033586, BGIOSGA003449, BGIOSGA028775, BGIOSGA013034, BGIOSGA034529, BGIOSGA014324, BGIOSGA023380, BGIOSGA019380, BGIOSGA010686, BGIOSGA009465, BGIOSGA040630, BGIOSGA006713, BGIOSGA017224, BGIOSGA018406,
BGIOSGA016380, BGIOSGA018695, BGIOSGA018792, BGIOSGA009021, BGIOSGA033380, BGIOSGA005081, BGIOSGA024720, BGIOSGA035836, BGIOSGA002139, BGIOSGA017099, BGIOSGA035009, BGIOSGA003026, BGIOSGA014362, BGIOSGA034476, BGIOSGA027495, BGIOSGA032432, BGIOSGA030089, BGIOSGA006490, BGIOSGA000632, BGIOSGA024113, BGIOSGA029845, BGIOSGA040232, BGIOSGA037672, BGIOSGA029815, BGIOSGA009593,
BGIOSGA002417, BGIOSGA004417, BGIOSGA038861, BGIOSGA003427, BGIOSGA033750, BGIOSGA031053, BGIOSGA003959, BGIOSGA019707, BGIOSGA028873, BGIOSGA022346, BGIOSGA039294, BGIOSGA005526, BGIOSGA004781, BGIOSGA036258, BGIOSGA033385, BGIOSGA033144, BGIOSGA020093, BGIOSGA030664, BGIOSGA019599, BGIOSGA008465, BGIOSGA021112, BGIOSGA039372, BGIOSGA027311, BGIOSGA037052, BGIOSGA032275,
BGIOSGA001375, BGIOSGA036273, BGIOSGA029107, BGIOSGA009670, BGIOSGA011183, BGIOSGA036066, BGIOSGA020280, BGIOSGA028301, BGIOSGA013357, BGIOSGA036355, BGIOSGA019993, BGIOSGA033587, BGIOSGA038737, BGIOSGA038682, BGIOSGA011721, BGIOSGA025868, BGIOSGA018024, BGIOSGA030508, BGIOSGA023316, BGIOSGA013813, BGIOSGA016265, BGIOSGA011653, BGIOSGA022703, BGIOSGA004926, BGIOSGA012060,
BGIOSGA012218, BGIOSGA033202, BGIOSGA011134, BGIOSGA015369, BGIOSGA006246, BGIOSGA009212, BGIOSGA015303, BGIOSGA005563, BGIOSGA021587, BGIOSGA022011, BGIOSGA031035, BGIOSGA038260, BGIOSGA005649, BGIOSGA018547, BGIOSGA030726, BGIOSGA025884, BGIOSGA023567, BGIOSGA020836, BGIOSGA035732, BGIOSGA000552, BGIOSGA007289, BGIOSGA008845, BGIOSGA040738, BGIOSGA015557, BGIOSGA012026,
BGIOSGA004410, BGIOSGA025645, BGIOSGA032434, BGIOSGA030179, BGIOSGA010983, BGIOSGA036132, BGIOSGA028915, BGIOSGA034015, BGIOSGA040108, BGIOSGA026590, BGIOSGA039922, BGIOSGA040715, BGIOSGA035292, BGIOSGA013615, BGIOSGA028443, BGIOSGA023906, BGIOSGA008225, BGIOSGA030078, BGIOSGA039816, BGIOSGA039795, BGIOSGA033086, BGIOSGA010886, BGIOSGA039109, BGIOSGA007608, BGIOSGA026353,
BGIOSGA028670, BGIOSGA018503, BGIOSGA036130, BGIOSGA018696, BGIOSGA025020, BGIOSGA038220, BGIOSGA014351, BGIOSGA035287, BGIOSGA008319, BGIOSGA029003, BGIOSGA026313, BGIOSGA019643, BGIOSGA022121, BGIOSGA030497, BGIOSGA025485, BGIOSGA007998, BGIOSGA028831, BGIOSGA015797, BGIOSGA007062, BGIOSGA035883, BGIOSGA027534, BGIOSGA019801, BGIOSGA006151, BGIOSGA023343, BGIOSGA037872,
BGIOSGA002862, BGIOSGA023810, BGIOSGA005021, BGIOSGA006840, BGIOSGA021620, BGIOSGA000013, BGIOSGA006381, BGIOSGA029270, BGIOSGA029004, BGIOSGA021627, BGIOSGA007680, BGIOSGA002360, BGIOSGA001187, BGIOSGA011509, BGIOSGA015617, BGIOSGA025956, BGIOSGA031215, BGIOSGA007717, BGIOSGA032890, BGIOSGA027032, BGIOSGA034569, BGIOSGA025546, BGIOSGA005561, BGIOSGA006550, BGIOSGA025725,
BGIOSGA036099, BGIOSGA027211, BGIOSGA033204, BGIOSGA040588, BGIOSGA032036, BGIOSGA009054, BGIOSGA004639, BGIOSGA037224, BGIOSGA011268, BGIOSGA009252, BGIOSGA035463, BGIOSGA032291, BGIOSGA038567, BGIOSGA033752, BGIOSGA003162, BGIOSGA029439, BGIOSGA002171, BGIOSGA001215, BGIOSGA032876, BGIOSGA000614, BGIOSGA033049, BGIOSGA033770, BGIOSGA012335, BGIOSGA004820, BGIOSGA012680,
BGIOSGA033355, BGIOSGA017758, BGIOSGA000561, BGIOSGA022679, BGIOSGA026224, BGIOSGA027062, BGIOSGA013603, BGIOSGA020383, BGIOSGA036166, BGIOSGA017757, BGIOSGA004418, BGIOSGA019724, BGIOSGA034458, BGIOSGA004349, BGIOSGA034484, BGIOSGA001003, BGIOSGA031586, BGIOSGA009445, BGIOSGA031486, BGIOSGA019258, BGIOSGA017692, BGIOSGA032262, BGIOSGA031159, BGIOSGA022359, BGIOSGA007655,
BGIOSGA021002, BGIOSGA009224, BGIOSGA015371, BGIOSGA020248, BGIOSGA016275, BGIOSGA011713, BGIOSGA003573, BGIOSGA022111, BGIOSGA006142, BGIOSGA035989, BGIOSGA028236, BGIOSGA015708, BGIOSGA010032, BGIOSGA002659, BGIOSGA000066, BGIOSGA024234, BGIOSGA039667, BGIOSGA016895, BGIOSGA025526, BGIOSGA007070, BGIOSGA030716, BGIOSGA020634, BGIOSGA032431, BGIOSGA019330, BGIOSGA037831,
BGIOSGA031650, BGIOSGA001155, BGIOSGA006496, BGIOSGA008806, BGIOSGA038716, BGIOSGA002177, BGIOSGA024547, BGIOSGA028447, BGIOSGA024284, BGIOSGA005508, BGIOSGA023789, BGIOSGA028064, BGIOSGA019648, BGIOSGA037945, BGIOSGA028838, BGIOSGA022431, BGIOSGA013374, BGIOSGA032299, BGIOSGA022328, BGIOSGA000024, BGIOSGA028075, BGIOSGA000582, BGIOSGA011967, BGIOSGA024483, BGIOSGA030802,
BGIOSGA010883, BGIOSGA032515, BGIOSGA004925, BGIOSGA016087, BGIOSGA010304, BGIOSGA010340, BGIOSGA005541, BGIOSGA009023, BGIOSGA001181, BGIOSGA038894, BGIOSGA003183, BGIOSGA011922, BGIOSGA000161, BGIOSGA021288, BGIOSGA011375, BGIOSGA003431, BGIOSGA029068, BGIOSGA013687, BGIOSGA024259, BGIOSGA003584, BGIOSGA010818, BGIOSGA008117, BGIOSGA001952, BGIOSGA029308, BGIOSGA017650,
BGIOSGA027926, BGIOSGA019037, BGIOSGA029853, BGIOSGA019594, BGIOSGA006821, BGIOSGA007403, BGIOSGA038763, BGIOSGA021973, BGIOSGA002367, BGIOSGA011101, BGIOSGA027666, BGIOSGA019749, BGIOSGA035336, BGIOSGA005577, BGIOSGA027768, BGIOSGA009225, BGIOSGA010394, BGIOSGA026402, BGIOSGA015092, BGIOSGA032286, BGIOSGA028836, BGIOSGA034214, BGIOSGA000524, BGIOSGA029679, BGIOSGA032034,
BGIOSGA033404, BGIOSGA015935, BGIOSGA004541, BGIOSGA006516, BGIOSGA025624, BGIOSGA020832, BGIOSGA004257, BGIOSGA012672, BGIOSGA020466, BGIOSGA028848, BGIOSGA030020, BGIOSGA011311, BGIOSGA025782, BGIOSGA018314, BGIOSGA038929, BGIOSGA039280, BGIOSGA012223, BGIOSGA037255, BGIOSGA023782, BGIOSGA021000, BGIOSGA026159, BGIOSGA005756, BGIOSGA014957, BGIOSGA007373, BGIOSGA005228,
BGIOSGA002032, BGIOSGA027104, BGIOSGA027829, BGIOSGA031078, BGIOSGA038656, BGIOSGA019361, BGIOSGA023816, BGIOSGA028744, BGIOSGA027494, BGIOSGA011969, BGIOSGA005063, BGIOSGA030247, BGIOSGA027712, BGIOSGA016300, BGIOSGA003117, BGIOSGA007562, BGIOSGA012357, BGIOSGA005004, BGIOSGA016415, BGIOSGA023656, BGIOSGA003729, BGIOSGA027267, BGIOSGA037444, BGIOSGA021630, BGIOSGA026825,
BGIOSGA001709, BGIOSGA039197, BGIOSGA016190, BGIOSGA029676, BGIOSGA016803, BGIOSGA015747, BGIOSGA005806, BGIOSGA020005, BGIOSGA038443, BGIOSGA040246, BGIOSGA016245, BGIOSGA022239, BGIOSGA008992, BGIOSGA034487, BGIOSGA016423, BGIOSGA015442, BGIOSGA022893, BGIOSGA039406, BGIOSGA017070, BGIOSGA030172, BGIOSGA017679, BGIOSGA002746, BGIOSGA019958, BGIOSGA004132, BGIOSGA007400,
BGIOSGA032035, BGIOSGA005719, BGIOSGA028145, BGIOSGA007640, BGIOSGA002857, BGIOSGA017230, BGIOSGA005274, BGIOSGA036353, BGIOSGA037531, BGIOSGA015128, BGIOSGA026731, BGIOSGA002169, BGIOSGA002749, BGIOSGA011943, BGIOSGA007829, BGIOSGA029340, BGIOSGA000154, BGIOSGA036543, BGIOSGA020162, BGIOSGA017930, BGIOSGA024817, BGIOSGA037085, BGIOSGA025250, BGIOSGA010969, BGIOSGA003726,
BGIOSGA009258, BGIOSGA021730, BGIOSGA006732, BGIOSGA004989, BGIOSGA039942, BGIOSGA015088, BGIOSGA012883, BGIOSGA017118, BGIOSGA018640, BGIOSGA040709, BGIOSGA022374, BGIOSGA023356, BGIOSGA016231, BGIOSGA017973, BGIOSGA020061, BGIOSGA008414, BGIOSGA009440, BGIOSGA018544, BGIOSGA011711, BGIOSGA015602, BGIOSGA019730, BGIOSGA004868, BGIOSGA036226, BGIOSGA037615, BGIOSGA021829,
BGIOSGA024600, BGIOSGA023332, BGIOSGA004641, BGIOSGA033801, BGIOSGA027049, BGIOSGA036069, BGIOSGA003583, BGIOSGA008540, BGIOSGA024850, BGIOSGA001514, BGIOSGA024356, BGIOSGA016994
